Organism: Rattus norvegicus (translated from human by orthology)
Evidence: text mining, prediction, high-throughput screens or automatic expansion of pathway diagrams; not curated as such by hand

Text-mined or predicted regulation:
- Transcription factors without a cited paper, each regulates transcription of [this gene product]: A6KC47, E2f4, Egr1, Esr1, Ets1, Foxa1, Gata3, Hnf4a, Mitf, Tfap2c [PAZAR, DoRothEA confidence D]

Target: Golph3
Identifier: F7ERS2